Acetoin degradation in Amycolatopsis rifamycinica

Class: Ketone degradation. Proteins placed by automatic annotation (unreviewed entries).

Other members. Genes: DV20_22780 (A0A066U732)
